Path2Models BMID000000140317: Vitamin B6 metabolism
Organism: Equus caballus
13 reactions and 8 genes.
The model assigns no subsystems; reactions are grouped by the KEGG pathway of their KEGG reaction, so a group may be only a fragment of its pathway. Arrows are two-way because the pipeline did not curate directions.

reaction | equation | compartment | EC | gene rule | PMID
MNXR4532_i: Pyridoxamine-5'-phosphate:oxygen oxidoreductase (deaminating) | H2O + pyridoxamine 5'-phosphate(1-) + dioxygen <-> NH4(+) + pyridoxal 5'-phosphate + hydrogen peroxide | intracellular | 1.4.3.5 | PNPO | -
MNXR14875_i: Pyridoxamine:oxygen oxidoreductase (deaminating) | H2O + dioxygen + pyridoxaminium(1+) <-> NH4(+) + hydrogen peroxide + pyridoxal | intracellular | 1.4.3.5 | PNPO | -
MNXR4537_i: pyridoxal:oxygen 4-oxidoreductase | H2O + pyridoxal + dioxygen <-> H(+) + 4-pyridoxate + hydrogen peroxide | intracellular | 1.2.3.1, 1.2.3.8 | AOX4 or AOX1 or LOC100146423 | -
MNXR4543_i: pyridoxal-5'-phosphate phosphohydrolase | pyridoxal + phosphate <-> pyridoxal 5'-phosphate + H2O | intracellular | 3.1.3.74 | PHOSPHO2 or PDXP or PDXK | -
MNXR4538_i: ATP:pyridoxal 5'-phosphotransferase | H(+) + pyridoxal 5'-phosphate + ADP <-> ATP + pyridoxal | intracellular | 2.7.1.35 | PDXK or PHOSPHO2 or PDXP | -
MNXR4540_i: Pyridoxine:oxygen oxidoreductase (deaminating) | dioxygen + pyridoxine <-> hydrogen peroxide + pyridoxal | intracellular | 1.1.3.12, 1.4.3.5 | PNPO | -
MNXR6914_i: Pyridoxine:NADP+ 4-oxidoreductase | H(+) + pyridoxal + NADPH <-> pyridoxine + NADP(+) | intracellular | 1.1.1.65 | PNPO | -
MNXR4141_i: pyridoxine-5'-phosphate phosphohydrolase | H2O + pyridoxine 5'-phosphate(2-) <-> pyridoxine + phosphate | intracellular | 3.1.3.74 | PHOSPHO2 or PDXP or PDXK | -
MNXR4539_i: ATP:pyridoxine 5'-phosphotransferase | H(+) + pyridoxine 5'-phosphate(2-) + ADP <-> ATP + pyridoxine | intracellular | 2.7.1.-, 2.7.1.35 | PDXK or PHOSPHO2 or PDXP | -
MNXR4138_i: Pyridoxine 5-phosphate:oxygen oxidoreductase | dioxygen + pyridoxine 5'-phosphate(2-) <-> pyridoxal 5'-phosphate + hydrogen peroxide | intracellular | 1.4.3.5 | PNPO | -
MNXR3064_i: pyridoxamine-5'-phosphate phosphohydrolase | H2O + pyridoxamine 5'-phosphate(1-) <-> pyridoxaminium(1+) + phosphate | intracellular | 3.1.3.74 | PHOSPHO2 or PDXP or PDXK | -
MNXR4534_i: ATP:pyridoxal 5'-phosphotransferase | H(+) + pyridoxamine 5'-phosphate(1-) + ADP <-> ATP + pyridoxaminium(1+) | intracellular | 2.7.1.35 | PDXK or PHOSPHO2 or PDXP | -
MNXR32039_i: O-Phospho-4-hydroxy-L-threonine:2-oxoglutarate aminotransferase | 2-oxoglutarate + 4-(phosphonooxy)-L-threonine <-> (R)-3-hydroxy-2-oxo-4-(phosphonatoooxy)butanoate + L-glutamate | intracellular | 2.6.1.52 | PSAT1 | -